Organism: Chryseobacterium ureilyticum. Proteins placed by automatic annotation (unreviewed entries).

Sub-pathway: L-histidine from 5-phospho-alpha-D-ribose 1-diphosphate
Step 1 of 9: ATP phosphoribosyltransferase (EC 2.4.2.17). Genes: hisG (SAMN05421786_108228, A0A1N7QBN6)
  1-(5-phospho-beta-D-ribosyl)-ATP + diphosphate = 5-phospho-alpha-D-ribose 1-diphosphate + ATP [RHEA:18473]
Step 3 of 9: phosphoribosyl-AMP cyclohydrolase (EC 3.5.4.19); phosphoribosyl-ATP diphosphatase (EC 3.6.1.31). Genes: hisI (SAMN05421786_108235, A0A1N7QCN7)
  1-(5-phospho-beta-D-ribosyl)-5'-AMP + H2O = 1-(5-phospho-beta-D-ribosyl)-5-[(5-phospho-beta-D-ribosylamino)methylideneamino]imidazole-4-carboxamide [RHEA:20049]
  1-(5-phospho-beta-D-ribosyl)-ATP + H2O = 1-(5-phospho-beta-D-ribosyl)-5'-AMP + diphosphate + H(+) [RHEA:22828]
Step 4 of 9: 1-(5-phosphoribosyl)-5-[(5-phosphoribosylamino)methylideneamino]imidazole-4-carboxamide isomerase (EC 5.3.1.16). Genes: hisA (SAMN05421786_108233, A0A1N7QBP6)
  1-(5-phospho-beta-D-ribosyl)-5-[(5-phospho-beta-D-ribosylamino)methylideneamino]imidazole-4-carboxamide = 5-[(5-phospho-1-deoxy-D-ribulos-1-ylimino)methylamino]-1-(5-phospho-beta-D-ribosyl)imidazole-4-carboxamide [RHEA:15469]
Step 5 of 9: imidazole glycerol-phosphate synthase (EC 4.3.2.10). Genes: hisF (SAMN05421786_108234, A0A1N7QBU2)
  5-[(5-phospho-1-deoxy-D-ribulos-1-ylimino)methylamino]-1-(5-phospho-beta-D-ribosyl)imidazole-4-carboxamide + L-glutamine = D-erythro-1-(imidazol-4-yl)glycerol 3-phosphate + 5-amino-1-(5-phospho-beta-D-ribosyl)imidazole-4-carboxamide + L-glutamate + H(+) [RHEA:24793]
Step 5 of 9: imidazole glycerol-phosphate synthase (EC 4.3.2.10); glutaminase (EC 3.5.1.2). Genes: hisH (SAMN05421786_108232, A0A1N7QBQ5)
  5-[(5-phospho-1-deoxy-D-ribulos-1-ylimino)methylamino]-1-(5-phospho-beta-D-ribosyl)imidazole-4-carboxamide + L-glutamine = D-erythro-1-(imidazol-4-yl)glycerol 3-phosphate + 5-amino-1-(5-phospho-beta-D-ribosyl)imidazole-4-carboxamide + L-glutamate + H(+) [RHEA:24793]
  L-glutamine + H2O = L-glutamate + NH4(+) [RHEA:15889]
Step 6 of 9: imidazoleglycerol-phosphate dehydratase (EC 4.2.1.19); histidinol-phosphatase (EC 3.1.3.15). Genes: hisB (SAMN05421786_108231, A0A1N7QBN2)
  D-erythro-1-(imidazol-4-yl)glycerol 3-phosphate = 3-(imidazol-4-yl)-2-oxopropyl phosphate + H2O [RHEA:11040]
  L-histidinol phosphate + H2O = L-histidinol + phosphate [RHEA:14465]
Step 7 of 9: histidinol-phosphate transaminase (EC 2.6.1.9). Genes: hisC (SAMN05421786_108230, A0A1N7QBQ8)
  L-histidinol phosphate + 2-oxoglutarate = 3-(imidazol-4-yl)-2-oxopropyl phosphate + L-glutamate [RHEA:23744]
Step 9 of 9: histidinol dehydrogenase (EC 1.1.1.23). Genes: hisD (SAMN05421786_108229, A0A1N7QCL3)
  L-histidinol + 2 NAD(+) + H2O = L-histidine + 2 NADH + 3 H(+) [RHEA:20641]

Pathway: L-histidine biosynthesis (amino-acid biosynthesis) in Chryseobacterium ureilyticum.
